A KEGG organism pathway
Organism: Emydura macquarii macquarii (eastern short-necked turtle) (Eukaryotes > Animals > Reptiles > Testudines)
Derived from the reference map by orthology, which does not show that the pathway is active here.
Only part of this genome's gene assignments is listed here.

Reaction sequence 1 (genes listed for only part of it)
(1) Glycine + Lipoylprotein => [Protein]-S8-aminomethyldihydrolipoyllysine + CO2. Reaction R03425.
(2) [Protein]-S8-aminomethyldihydrolipoyllysine + Tetrahydrofolate <=> Dihydrolipoylprotein + 5,10-Methylenetetrahydrofolate + Ammonia (R04125, EC 2.1.2.10). Catalysed by glycine cleavage system T protein (aminomethyltransferase): AMT (137161766).
(3) Dihydrolipoylprotein <=> Lipoylprotein. Dihydrolipoylprotein + NAD+ <=> Lipoylprotein + NADH + H+ (R03815, EC 1.8.1.4). Catalysed by dihydrolipoyl dehydrogenase: DLD (137163935).
(4) From the substrate of step 2: Glycine + Tetrahydrofolate => Ammonia + 5,10-Methylenetetrahydrofolate. Glycine + Tetrahydrofolate + NAD+ <=> 5,10-Methylenetetrahydrofolate + Ammonia + CO2 + NADH + H+ (R01221, EC 1.4.1.27). Catalysed by dihydrolipoyl dehydrogenase: DLD; glycine cleavage system T protein (aminomethyltransferase): AMT.

Further reactions
  Octanoyl-[acp] => [Glycine cleavage system H]-N6-octanoyl-L-lysine. Octanoyl-[acp] + Glycine cleavage system H <=> [Glycine cleavage system H]-N6-octanoyl-L-lysine + Acyl-carrier protein (R12428, EC 2.3.1.181). Catalysed by lipoyl(octanoyl) transferase 2: LIPT2 (137143474).
  Pyruvate + Thiamin diphosphate => 2-(alpha-Hydroxyethyl)thiamine diphosphate. Pyruvate + Thiamin diphosphate <=> 2-(alpha-Hydroxyethyl)thiamine diphosphate + CO2 (R00014, EC 1.2.4.1). Catalysed by pyruvate dehydrogenase E1 component subunit beta: PDHB (137148442).
  2-(alpha-Hydroxyethyl)thiamine diphosphate + Enzyme N6-(lipoyl)lysine <=> [Dihydrolipoyllysine-residue acetyltransferase] S-acetyldihydrolipoyllysine + Thiamin diphosphate (R03270, EC 1.2.4.1). Catalysed by pyruvate dehydrogenase E1 component subunit beta: PDHB.
  [Dihydrolipoyllysine-residue acetyltransferase] S-acetyldihydrolipoyllysine => Acetyl-CoA + Enzyme N6-(dihydrolipoyl)lysine. Acetyl-CoA + Enzyme N6-(dihydrolipoyl)lysine <=> CoA + [Dihydrolipoyllysine-residue acetyltransferase] S-acetyldihydrolipoyllysine (R02569, EC 2.3.1.12). Catalysed by pyruvate dehydrogenase E2 component (dihydrolipoyllysine-residue acetyltransferase): DLAT (137164550).
  Enzyme N6-(dihydrolipoyl)lysine <=> Enzyme N6-(lipoyl)lysine. Enzyme N6-(dihydrolipoyl)lysine + NAD+ <=> Enzyme N6-(lipoyl)lysine + NADH + H+ (R07618, EC 1.8.1.4). Catalysed by dihydrolipoyl dehydrogenase: DLD.
  Links Enzyme N6-(dihydrolipoyl)lysine + 2-Methylpropanoyl-CoA and [Dihydrolipoyllysine-residue (2-methylpropanoyl)transferase] S-(2-methylpropanoyl)dihydrolipoyllysine. 2-Methylpropanoyl-CoA + Enzyme N6-(dihydrolipoyl)lysine <=> CoA + [Dihydrolipoyllysine-residue (2-methylpropanoyl)transferase] S-(2-methylpropanoyl)dihydrolipoyllysine (R02662, EC 2.3.1.168). Catalysed by 2-oxoisovalerate dehydrogenase E2 component (dihydrolipoyl transacylase): DBT (137146833).
  Links Enzyme N6-(dihydrolipoyl)lysine + (S)-2-Methylbutanoyl-CoA and [Dihydrolipoyllysine-residue (2-methylpropanoyl)transferase] S-(2-methylbutanoyl)dihydrolipoyllysine. (S)-2-Methylbutanoyl-CoA + Enzyme N6-(dihydrolipoyl)lysine <=> CoA + [Dihydrolipoyllysine-residue (2-methylpropanoyl)transferase] S-(2-methylbutanoyl)dihydrolipoyllysine (R03174, EC 2.3.1.168). Catalysed by 2-oxoisovalerate dehydrogenase E2 component (dihydrolipoyl transacylase): DBT.
  Links Enzyme N6-(dihydrolipoyl)lysine + 3-Methylbutanoyl-CoA and [Dihydrolipoyllysine-residue (2-methylpropanoyl)transferase] S-(3-methylbutanoyl)dihydrolipoyllysine. 3-Methylbutanoyl-CoA + Enzyme N6-(dihydrolipoyl)lysine <=> CoA + [Dihydrolipoyllysine-residue (2-methylpropanoyl)transferase] S-(3-methylbutanoyl)dihydrolipoyllysine (R04097, EC 2.3.1.168). Catalysed by 2-oxoisovalerate dehydrogenase E2 component (dihydrolipoyl transacylase): DBT.
  2-Oxoglutarate + Thiamin diphosphate => 3-Carboxy-1-hydroxypropyl-ThPP. 2-Oxoglutarate + Thiamin diphosphate <=> 3-Carboxy-1-hydroxypropyl-ThPP + CO2 (R00621, EC 1.2.4.2). Catalysed by 2-oxoglutarate dehydrogenase E1 component: OGDH (137147916), OGDHL (137155992).
  3-Carboxy-1-hydroxypropyl-ThPP + Enzyme N6-(lipoyl)lysine <=> [Dihydrolipoyllysine-residue succinyltransferase] S-succinyldihydrolipoyllysine + Thiamin diphosphate (R03316, EC 1.2.4.2). Catalysed by 2-oxoglutarate dehydrogenase E1 component: OGDH, OGDHL.
  Links Thiamin diphosphate + 3-Methyl-2-oxobutanoic acid and 2-Methyl-1-hydroxypropyl-ThPP. 3-Methyl-2-oxobutanoic acid + Thiamin diphosphate <=> 2-Methyl-1-hydroxypropyl-ThPP + CO2 (R07599, EC 1.2.4.4). Catalysed by 2-oxoisovalerate dehydrogenase E1 component subunit alpha: BCKDHA (137158782).
  Links 2-Methyl-1-hydroxypropyl-ThPP + Enzyme N6-(lipoyl)lysine and Thiamin diphosphate + [Dihydrolipoyllysine-residue (2-methylpropanoyl)transferase] S-(2-methylpropanoyl)dihydrolipoyllysine. 2-Methyl-1-hydroxypropyl-ThPP + Enzyme N6-(lipoyl)lysine <=> [Dihydrolipoyllysine-residue (2-methylpropanoyl)transferase] S-(2-methylpropanoyl)dihydrolipoyllysine + Thiamin diphosphate (R07600, EC 1.2.4.4). Catalysed by 2-oxoisovalerate dehydrogenase E1 component subunit alpha: BCKDHA.
  Links Thiamin diphosphate + 4-Methyl-2-oxopentanoate and 3-Methyl-1-hydroxybutyl-ThPP. 4-Methyl-2-oxopentanoate + Thiamin diphosphate <=> 3-Methyl-1-hydroxybutyl-ThPP + CO2 (R07601, EC 1.2.4.4). Catalysed by 2-oxoisovalerate dehydrogenase E1 component subunit alpha: BCKDHA.
  Links 3-Methyl-1-hydroxybutyl-ThPP + Enzyme N6-(lipoyl)lysine and Thiamin diphosphate + [Dihydrolipoyllysine-residue (2-methylpropanoyl)transferase] S-(3-methylbutanoyl)dihydrolipoyllysine. 3-Methyl-1-hydroxybutyl-ThPP + Enzyme N6-(lipoyl)lysine <=> [Dihydrolipoyllysine-residue (2-methylpropanoyl)transferase] S-(3-methylbutanoyl)dihydrolipoyllysine + Thiamin diphosphate (R07602, EC 1.2.4.4). Catalysed by 2-oxoisovalerate dehydrogenase E1 component subunit alpha: BCKDHA.
  Links Thiamin diphosphate + (S)-3-Methyl-2-oxopentanoic acid and 2-Methyl-1-hydroxybutyl-ThPP. (S)-3-Methyl-2-oxopentanoic acid + Thiamin diphosphate <=> 2-Methyl-1-hydroxybutyl-ThPP + CO2 (R07603, EC 1.2.4.4). Catalysed by 2-oxoisovalerate dehydrogenase E1 component subunit alpha: BCKDHA.
  Links 2-Methyl-1-hydroxybutyl-ThPP + Enzyme N6-(lipoyl)lysine and Thiamin diphosphate + [Dihydrolipoyllysine-residue (2-methylpropanoyl)transferase] S-(2-methylbutanoyl)dihydrolipoyllysine. 2-Methyl-1-hydroxybutyl-ThPP + Enzyme N6-(lipoyl)lysine <=> [Dihydrolipoyllysine-residue (2-methylpropanoyl)transferase] S-(2-methylbutanoyl)dihydrolipoyllysine + Thiamin diphosphate (R07604, EC 1.2.4.4). Catalysed by 2-oxoisovalerate dehydrogenase E1 component subunit alpha: BCKDHA.
  Thiamin diphosphate + 2-Oxoadipate => 4-Carboxy-1-hydroxybutyryl-ThPP. 2-Oxoadipate + Thiamin diphosphate <=> 4-Carboxy-1-hydroxybutyryl-ThPP + CO2 (R13166, EC 1.2.4.-). Catalysed by 2-oxoadipate dehydrogenase E1 component: DHTKD1 (137144512).
  4-Carboxy-1-hydroxybutyryl-ThPP + Enzyme N6-(lipoyl)lysine <=> [Dihydrolipoyllysine-residue succinyltransferase] S-glutaryldihydrolipoyllysine + Thiamin diphosphate (R13167, EC 1.2.4.-). Catalysed by 2-oxoadipate dehydrogenase E1 component: DHTKD1.
  [Dihydrolipoyllysine-residue succinyltransferase] S-glutaryldihydrolipoyllysine => Enzyme N6-(dihydrolipoyl)lysine + Glutaryl-CoA. Glutaryl-CoA + Enzyme N6-(dihydrolipoyl)lysine <=> CoA + [Dihydrolipoyllysine-residue succinyltransferase] S-glutaryldihydrolipoyllysine (R02571, EC 2.3.1.61). Catalysed by 2-oxoglutarate dehydrogenase E2 component (dihydrolipoamide succinyltransferase): DLST (137143431).
  [Dihydrolipoyllysine-residue succinyltransferase] S-succinyldihydrolipoyllysine => Succinyl-CoA + Enzyme N6-(dihydrolipoyl)lysine. Succinyl-CoA + Enzyme N6-(dihydrolipoyl)lysine <=> CoA + [Dihydrolipoyllysine-residue succinyltransferase] S-succinyldihydrolipoyllysine (R02570, EC 2.3.1.61). Catalysed by 2-oxoglutarate dehydrogenase E2 component (dihydrolipoamide succinyltransferase): DLST.

Name of this pathway: Lipoic acid metabolism - Emydura macquarii macquarii (eastern short-necked turtle)
KEGG pathway emq00785
Class: Metabolism > Metabolism of cofactors and vitamins

Modules complete in this genome
  Lipoic acid biosynthesis, eukaryotes, octanoyl-ACP => dihydrolipoyl-H (M00882)
  Lipoic acid biosynthesis, animals and bacteria, octanoyl-ACP => dihydrolipoyl-H => dihydrolipoyl-E2 (M00883)
